Integrated stress response (ISR) signaling pathway - Corynebacterium resistens
KEGG pathway crd04156
Organism: Corynebacterium resistens (Prokaryotes > Bacteria > Actinomycetota > Corynebacterium)
Projected from a reference pathway through KEGG orthologs, so not all of it need apply to this organism.
Class: Cellular Processes > Cell growth and death

## Genes
  CRES_2364: tRNA-Met [K14230]
  CRES_2382: tRNA-Met [K14230]
  CRES_2384: tRNA-Met [K14230]
  dnaK (CRES_0089): Molecular chaperone [K04043]
  groEL2 (CRES_0165): molecular chaperone [K04077; EC 5.6.1.7]
  groEL1 (CRES_1819): molecular chaperone [K04077; EC 5.6.1.7]
